# Aminoacyl-tRNA biosynthesis - Ectopseudomonas khazarica
KEGG pathway pkh00970
Organism: Ectopseudomonas khazarica (Prokaryotes > Bacteria > other Gammaproteobacteria > Ectopseudomonas)
Derived from the reference map by orthology, which does not show that the pathway is active here.
Only part of this genome's gene assignments is listed here.
Class: Genetic Information Processing > Translation

## Reactions
* L-Tyrosine => L-Tyrosyl-tRNA(Tyr). ATP + L-Tyrosine + tRNA(Tyr) <=> AMP + Diphosphate + L-Tyrosyl-tRNA(Tyr) (R02918, EC 6.1.1.1). Catalysed by tyrosyl-tRNA synthetase: JLK41_21770.
* L-Alanine => L-Alanyl-tRNA. ATP + L-Alanine + tRNA(Ala) <=> AMP + Diphosphate + L-Alanyl-tRNA (R03038, EC 6.1.1.7). Catalysed by alanyl-tRNA synthetase: alaS (JLK41_08675).
* L-Arginine => L-Arginyl-tRNA(Arg). ATP + L-Arginine + tRNA(Arg) <=> AMP + Diphosphate + L-Arginyl-tRNA(Arg) (R03646, EC 6.1.1.19). Catalysed by arginyl-tRNA synthetase: argS (JLK41_02560).
* L-Asparaginyl-tRNA(Asn) => L-Aspartyl-tRNA(Asn). L-Asparaginyl-tRNA(Asn) + L-Glutamate + Orthophosphate + ADP <=> L-Aspartyl-tRNA(Asn) + L-Glutamine + ATP + H2O (R04212, EC 6.3.5.6). Catalysed by aspartyl-tRNA(Asn)/glutamyl-tRNA(Gln) amidotransferase subunit A: gatA (JLK41_04465); aspartyl-tRNA(Asn)/glutamyl-tRNA(Gln) amidotransferase subunit B: gatB (JLK41_04460); aspartyl-tRNA(Asn)/glutamyl-tRNA(Gln) amidotransferase subunit C: gatC (JLK41_04470).
* L-Cysteine => L-Cysteinyl-tRNA(Cys). ATP + L-Cysteine + tRNA(Cys) <=> AMP + Diphosphate + L-Cysteinyl-tRNA(Cys) (R03650, EC 6.1.1.16). Catalysed by cysteinyl-tRNA synthetase: JLK41_10870.
* L-Glutamine => Glutaminyl-tRNA. ATP + L-Glutamine + tRNA(Gln) <=> AMP + Diphosphate + Glutaminyl-tRNA (R03652, EC 6.1.1.18). Catalysed by glutaminyl-tRNA synthetase: JLK41_10865.
* Glutaminyl-tRNA => L-Glutamyl-tRNA(Gln). Glutaminyl-tRNA + L-Glutamate + Orthophosphate + ADP <=> L-Glutamyl-tRNA(Gln) + L-Glutamine + ATP + H2O (R03905, EC 6.3.5.7). Catalysed by aspartyl-tRNA(Asn)/glutamyl-tRNA(Gln) amidotransferase subunit A: gatA; aspartyl-tRNA(Asn)/glutamyl-tRNA(Gln) amidotransferase subunit B: gatB; aspartyl-tRNA(Asn)/glutamyl-tRNA(Gln) amidotransferase subunit C: gatC.
* Glycine => Glycyl-tRNA(Gly). ATP + Glycine + tRNA(Gly) <=> AMP + Diphosphate + Glycyl-tRNA(Gly) (R03654, EC 6.1.1.14). Catalysed by glycyl-tRNA synthetase alpha chain: glyQ (JLK41_00070); glycyl-tRNA synthetase beta chain: JLK41_00065.
* L-Histidine => L-Histidyl-tRNA(His). ATP + L-Histidine + tRNA(His) <=> AMP + Diphosphate + L-Histidyl-tRNA(His) (R03655, EC 6.1.1.21). Catalysed by histidyl-tRNA synthetase: hisS (JLK41_19200).
* L-Isoleucine => L-Isoleucyl-tRNA(Ile). ATP + L-Isoleucine + tRNA(Ile) <=> AMP + Diphosphate + L-Isoleucyl-tRNA(Ile) (R03656, EC 6.1.1.5). Catalysed by isoleucyl-tRNA synthetase: ileS (JLK41_05015).
* L-Leucine => L-Leucyl-tRNA. ATP + L-Leucine + tRNA(Leu) <=> AMP + Diphosphate + L-Leucyl-tRNA (R03657, EC 6.1.1.4). Catalysed by leucyl-tRNA synthetase: JLK41_20990.
* L-Lysine => L-Lysyl-tRNA. ATP + L-Lysine + tRNA(Lys) <=> AMP + Diphosphate + L-Lysyl-tRNA (R03658, EC 6.1.1.6). Catalysed by lysyl-tRNA synthetase, class II: lysS (JLK41_18735).
* L-Methionine => L-Methionyl-tRNA. ATP + L-Methionine + tRNA(Met) <=> AMP + Diphosphate + L-Methionyl-tRNA (R03659, EC 6.1.1.10). Catalysed by methionyl-tRNA synthetase: metG (JLK41_07305).
* L-Methionyl-tRNA + 10-Formyltetrahydrofolate <=> Tetrahydrofolate + N-Formylmethionyl-tRNA (R03940, EC 2.1.2.9). Catalysed by methionyl-tRNA formyltransferase: fmt (JLK41_00195).
* L-Phenylalanine => L-Phenylalanyl-tRNA(Phe). ATP + L-Phenylalanine + tRNA(Phe) <=> AMP + Diphosphate + L-Phenylalanyl-tRNA(Phe) (R03660, EC 6.1.1.20). Catalysed by phenylalanyl-tRNA synthetase alpha chain: pheS (JLK41_15275); phenylalanyl-tRNA synthetase beta chain: pheT (JLK41_15270).
* L-Proline => L-Prolyl-tRNA(Pro). ATP + L-Proline + tRNA(Pro) <=> AMP + Diphosphate + L-Prolyl-tRNA(Pro) (R03661, EC 6.1.1.15). Catalysed by prolyl-tRNA synthetase: JLK41_06570.
* L-Serine => L-Seryl-tRNA(Ser). ATP + L-Serine + tRNA(Ser) <=> AMP + Diphosphate + L-Seryl-tRNA(Ser) (R03662, EC 6.1.1.11). Catalysed by seryl-tRNA synthetase: serS (JLK41_12060).
* L-Threonine => L-Threonyl-tRNA(Thr). ATP + L-Threonine + tRNA(Thr) <=> AMP + Diphosphate + L-Threonyl-tRNA(Thr) (R03663, EC 6.1.1.3). Catalysed by threonyl-tRNA synthetase: thrS (JLK41_15295).
* L-Tryptophan => L-Tryptophanyl-tRNA(Trp). ATP + L-Tryptophan + tRNA(Trp) <=> AMP + Diphosphate + L-Tryptophanyl-tRNA(Trp) (R03664, EC 6.1.1.2). Catalysed by tryptophanyl-tRNA synthetase: JLK41_04690, JLK41_09955.
* L-Valine => L-Valyl-tRNA(Val). ATP + L-Valine + tRNA(Val) <=> AMP + Diphosphate + L-Valyl-tRNA(Val) (R03665, EC 6.1.1.9). Catalysed by valyl-tRNA synthetase: JLK41_19365.
* L-Aspartate => L-Aspartyl-tRNA(Asp). tRNA(Asp) + L-Aspartate + ATP <=> L-Aspartyl-tRNA(Asp) + Diphosphate + AMP (R05577, EC 6.1.1.12). Catalysed by aspartyl-tRNA synthetase: aspS (JLK41_06615).
* L-Glutamate => L-Glutamyl-tRNA(Glu). tRNA(Glu) + L-Glutamate + ATP <=> L-Glutamyl-tRNA(Glu) + Diphosphate + AMP (R05578, EC 6.1.1.17). Catalysed by glutamyl-tRNA synthetase: JLK41_10110.
* L-Serine => L-Seryl-tRNA(Sec). ATP + L-Serine + tRNA(Sec) <=> AMP + Diphosphate + L-Seryl-tRNA(Sec) (R08218, EC 6.1.1.11). Catalysed by seryl-tRNA synthetase: serS.
* L-Seryl-tRNA(Sec) => L-Selenocysteinyl-tRNA(Sec). L-Seryl-tRNA(Sec) + Selenophosphoric acid <=> L-Selenocysteinyl-tRNA(Sec) + Orthophosphate (R08219, EC 2.9.1.1). Catalysed by L-seryl-tRNA(Ser) seleniumtransferase: JLK41_03795.

## Other genes on the map
* JLK41_11085: tRNA-Glu [K14224]
* JLK41_04060: tRNA-Pro [K14232]
